Organism: Zasmidium cellare ATCC 36951. Proteins placed by automatic annotation (unreviewed entries).

Other members. Genes: M409DRAFT_60443 (A0A6A6C0P8), M409DRAFT_20543 (A0A6A6CT04)

Pathway: selenocysteinyl-tRNA(Sec) biosynthesis (aminoacyl-trna biosynthesis) in Zasmidium cellare ATCC 36951.
